Pathway: Sphingolipid metabolism - Opisthocomus hoazin (hoatzin)
KEGG pathway oha00600
Organism: Opisthocomus hoazin (hoatzin) (Eukaryotes > Animals > Birds > other Neoaves)
Derived from the reference map by orthology, which does not show that the pathway is active here.
Class: Metabolism > Lipid metabolism

Sphingosine biosynthesis (module M00099, complete in this genome)
(1) Palmitoyl-CoA => 3-Dehydrosphinganine. Palmitoyl-CoA + L-Serine <=> 3-Dehydrosphinganine + CoA + CO2 (R01281, EC 2.3.1.50). Catalysed by serine palmitoyltransferase: SPTLC3 (104329123), SPTLC2 (104333765), SPTLC1 (104339469).
(2) 3-Dehydrosphinganine => Sphinganine. Sphinganine + NADP+ <=> 3-Dehydrosphinganine + NADPH + H+ (R02978, EC 1.1.1.102). Catalysed by 3-dehydrosphinganine reductase: KDSR (104331221).
(3) Sphinganine => Dihydroceramide. Acyl-CoA + Sphinganine <=> CoA + Dihydroceramide (R06517, EC 2.3.1.291, 2.3.1.297, 2.3.1.298, 2.3.1.299). Catalysed by sphingoid base N-stearoyltransferase: CERS1 (104327354); sphingoid base N-palmitoyltransferase: CERS5 (104326608), CERS6 (104329048); very-long-chain ceramide synthase: CERS4 (104330526); very-long-chain ceramide synthase / ultra-long-chain ceramide synthase: CERS3 (104339289).
(4) Dihydroceramide => N-Acylsphingosine. Dihydroceramide + 2 Ferrocytochrome b5 + Oxygen + 2 H+ <=> N-Acylsphingosine + 2 Ferricytochrome b5 + 2 H2O (R06519, EC 1.14.19.17). Catalysed by sphingolipid 4-desaturase/C4-monooxygenase: DEGS2 (104331569), DEGS1 (104331968).
(5) N-Acylsphingosine => Sphingosine. N-Acylsphingosine + H2O <=> Fatty acid + Sphingosine (R01494, EC 3.5.1.23). Catalysed by alkaline ceramidase: ACER1 (104327319), ACER2 (104336591); acid ceramidase: ASAH1 (104334940); neutral ceramidase: ASAH2 (104330397).

Further reactions
* Dihydroceramide => Sphinganine. Dihydroceramide + H2O <=> Fatty acid + Sphinganine (R06518, EC 3.5.1.23). Catalysed by dihydroceramidase: ACER3 (104326285); acid ceramidase: ASAH1; neutral ceramidase: ASAH2.
* Phytoceramide => Phytosphingosine. Phytoceramide + H2O <=> Fatty acid + Phytosphingosine (R06528, EC 3.5.1.23). Catalysed by acid ceramidase: ASAH1; neutral ceramidase: ASAH2.
* N-Acylsphingosine <=> Sphingomyelin. N-Acylsphingosine + Phosphatidylcholine <=> Sphingomyelin + 1,2-Diacyl-sn-glycerol (R08969, EC 2.7.8.27). Catalysed by sphingomyelin synthase / ceramide phosphoethanolamine synthase / phosphatidylethanolamine phospholipase C: SGMS2 (104327248).
* N-Acylsphingosine => Ceramide phosphoethanolamine. Phosphatidylethanolamine + N-Acylsphingosine <=> Ceramide phosphoethanolamine + 1,2-Diacyl-sn-glycerol (R13541, EC 2.7.8.48). Catalysed by sphingomyelin synthase / ceramide phosphoethanolamine synthase / phosphatidylethanolamine phospholipase C: SGMS2.
* Sphingosine => N-Acylsphingosine. Acyl-CoA + Sphingosine <=> CoA + N-Acylsphingosine (R01496, EC 2.3.1.291, 2.3.1.297, 2.3.1.298, 2.3.1.299). Catalysed by sphingoid base N-stearoyltransferase: CERS1; sphingoid base N-palmitoyltransferase: CERS5, CERS6; very-long-chain ceramide synthase: CERS4; very-long-chain ceramide synthase / ultra-long-chain ceramide synthase: CERS3.

Modules complete in this genome
* Lactosylceramide biosynthesis (M00066)
* Sphingosine biosynthesis (M00099)
* Ceramide biosynthesis (M00094)
